Renal cell carcinoma - Piliocolobus tephrosceles (Ugandan red Colobus)
KEGG pathway pteh05211
Organism: Piliocolobus tephrosceles (Ugandan red Colobus) (Eukaryotes > Animals > Mammals > Primates)
The steps and any description are KEGG's general ones. This genome's genes are matched to them by orthology.
Class: Human Diseases > Cancer: specific types

[Interactions and regulation (reference wiring, genes placed by orthology)]
EP300/CREBBP binds HIF1A/EPAS1.
HIF1A/EPAS1 induces expression of SLC2A1, VEGFA, TGFB1/TGFB2/TGFB3, PDGFB and TGFA.
EGLN1/EGLN3/EGLN2 activates HIF1A/EPAS1.
ARNT/ARNT2 binds HIF1A/EPAS1.
HGF activates MET.
MET activates GAB1 by phosphorylation.
MET activates GRB2.
GRB2 activates SOS1/SOS2.
GAB1 activates PIK3CA group (PIK3CA, PIK3CB, PIK3CD, PIK3R1, PIK3R3, PIK3R2), CRK/CRKL, PTPN11 and GRB2.
PTPN11 acts indirectly on MAPK3/MAPK1.
MAPK3/MAPK1 activates ETS1 and JUN by phosphorylation.
CRK/CRKL activates RAPGEF1.
RAPGEF1 activates RAP1A/RAP1B/111532119 [RAP1B].
PIK3CA group acts indirectly on AKT1/AKT3/AKT2.
AKT1/AKT3/AKT2 inhibits BAD.
BRAF/RAF1/ARAF activates MAP2K1/MAP2K2 by phosphorylation.
MAP2K1/MAP2K2 activates MAPK3/MAPK1 by phosphorylation.
RAC1 activates PAK1 group (PAK1, PAK2, PAK3, PAK4, PAK5, PAK6).
CDC42 activates PAK1 group.
Fumarate inhibits EGLN1/EGLN3/EGLN2.

[Genes]
PIK3CA (111521403): phosphatidylinositol 4,5-bisphosphate 3-kinase catalytic subunit alpha isoform [K00922; EC 2.7.1.153]
PIK3CB (111523340): phosphatidylinositol 4,5-bisphosphate 3-kinase catalytic subunit beta isoform [K00922; EC 2.7.1.153]
PIK3CD (111544647): phosphatidylinositol 4,5-bisphosphate 3-kinase catalytic subunit delta isoform isoform X1 [K00922; EC 2.7.1.153]
FH (111545225): fumarate hydratase, mitochondrial [K01679; EC 4.2.1.2]
BAD (111522294): bcl2-associated agonist of cell death [K02158]
PIK3R1 (111539891): phosphatidylinositol 3-kinase regulatory subunit alpha isoform X1 [K02649]
PIK3R3 (111548774): phosphatidylinositol 3-kinase regulatory subunit gamma [K02649]
PIK3R2 (111554247): phosphatidylinositol 3-kinase regulatory subunit beta [K02649]
ETS1 (111540323): protein C-ets-1 isoform X1 [K02678]
SOS1 (111545353): son of sevenless homolog 1 isoform X1 [K03099]
SOS2 (111549528): son of sevenless homolog 2 isoform X1 [K03099]
111532697: E3 ubiquitin-protein ligase RBX1-like [K03868; EC 2.3.2.32]
RBX1 (111548968): E3 ubiquitin-protein ligase RBX1 [K03868; EC 2.3.2.32]
CUL2 (111546668): cullin-2 [K03870]
VHL (111546933): von Hippel-Lindau disease tumor suppressor isoform X1 [K03871]
VHLL (113221554): LOW QUALITY PROTEIN: von Hippel-Lindau-like protein [K03871]
ELOC (111520953): elongin-C [K03872]
ELOB (111530698): elongin-B isoform X1 [K03873]
RAP1A (111556041): ras-related protein Rap-1A isoform X1 [K04353]
GRB2 (111542428): growth factor receptor-bound protein 2 [K04364]
BRAF (111521522): serine/threonine-protein kinase B-raf isoform X1 [K04365; EC 2.7.11.1]
RAF1 (111546904): RAF proto-oncogene serine/threonine-protein kinase isoform X1 [K04366; EC 2.7.11.1]
MAP2K1 (111548354): dual specificity mitogen-activated protein kinase kinase 1 [K04368; EC 2.7.12.2]
MAP2K2 (111521954): dual specificity mitogen-activated protein kinase kinase 2 [K04369; EC 2.7.12.2]
MAPK3 (111525729): mitogen-activated protein kinase 3 isoform X1 [K04371; EC 2.7.11.24]
MAPK1 (111530673): mitogen-activated protein kinase 1 [K04371; EC 2.7.11.24]
RAC1 (111530500): ras-related C3 botulinum toxin substrate 1 [K04392]
CDC42 (111547718): cell division control protein 42 homolog [K04393]
PAK1 (111540806): serine/threonine-protein kinase PAK 1 isoform X1 [K04409; EC 2.7.11.1]
PAK2 (111544329): serine/threonine-protein kinase PAK 2 [K04410; EC 2.7.11.1]
CRK (111530638): adapter molecule crk isoform X1 [K04438]
CRKL (111530661): crk-like protein [K04438]
JUN (111523160): transcription factor AP-1 [K04448]
AKT1 (111538340): RAC-alpha serine/threonine-protein kinase [K04456; EC 2.7.11.1]
AKT3 (111545216): RAC-gamma serine/threonine-protein kinase isoform X1 [K04456; EC 2.7.11.1]
AKT2 (111554120): RAC-beta serine/threonine-protein kinase isoform X1 [K04456; EC 2.7.11.1]
EP300 (111548964): histone acetyltransferase p300 isoform X1 [K04498; EC 2.3.1.48]
CREBBP (111551734): CREB-binding protein isoform X1 [K04498; EC 2.3.1.48]
MET (111553422): hepatocyte growth factor receptor [K05099; EC 2.7.10.1]
VEGFA (111543089): vascular endothelial growth factor A isoform X1 [K05448]
HGF (111552446): hepatocyte growth factor isoform X1 [K05460]
PAK3 (111536669): serine/threonine-protein kinase PAK 3 [K05733; EC 2.7.11.1]
PAK4 (111554067): serine/threonine-protein kinase PAK 4 [K05734; EC 2.7.11.1]
PAK6 (113219483): serine/threonine-protein kinase PAK 6 isoform X1 [K05735; EC 2.7.11.1]
PAK5 (111546512): serine/threonine-protein kinase PAK 5 [K05736; EC 2.7.11.1]
RAPGEF1 (111545822): rap guanine nucleotide exchange factor 1 isoform X1 [K06277]
CDKN1A (111542983): cyclin-dependent kinase inhibitor 1 [K06625]
PTPN11 (111537181): tyrosine-protein phosphatase non-receptor type 11 isoform X1 [K07293; EC 3.1.3.48]
SLC2A1 (111548717): solute carrier family 2, facilitated glucose transporter member 1 [K07299]
KRAS (111540622): GTPase KRas isoform X1 [K07827]
NRAS (111549619): GTPase NRas [K07828]
RAP1B (111528626): ras-related protein Rap-1b [K07836]
111532119: ras-related protein Rap-1b [K07836]
HIF1A (111555672): hypoxia-inducible factor 1-alpha isoform X1 [K08268]
TGFA (111550529): protransforming growth factor alpha isoform X1 [K08774]
ARAF (111536410): serine/threonine-protein kinase A-Raf isoform X1 [K08845; EC 2.7.11.1]
EPAS1 (111550419): endothelial PAS domain-containing protein 1 [K09095]
ARNT (111543620): aryl hydrocarbon receptor nuclear translocator [K09097]
TFE3 (111533676): transcription factor E3 [K09105]
EGLN1 (111526217): egl nine homolog 1 isoform X1 [K09592; EC 1.14.11.29]
EGLN3 (111552848): egl nine homolog 3 isoform X1 [K09592; EC 1.14.11.29]
EGLN2 (111553970): egl nine homolog 2 [K09592; EC 1.14.11.29]
GAB1 (111551919): GRB2-associated-binding protein 1 isoform X1 [K09593]
FLCN (111529222): folliculin [K09594]
PRCC (111543807): proline-rich protein PRCC isoform X1 [K13105]
TGFB1 (111554142): transforming growth factor beta-1 proprotein isoform X2 [K13375]
TGFB2 (111537117): transforming growth factor beta-2 proprotein isoform X1 [K13376]
TGFB3 (111555026): transforming growth factor beta-3 proprotein [K13377]
ARNT2 (111527202): aryl hydrocarbon receptor nuclear translocator 2 isoform X1 [K15589]
PDGFB (111549133): platelet-derived growth factor subunit B [K17386]
